Organism: Setaria italica
Source: MapMan bin assignment (PLAZA 5.0)

Genes assigned to this bin (2):
- Seita.1G349300
- Seita.3G401300

MapMan bin: Protein biosynthesis > organelle machinery > translation initiation > initiation factor (IF-3)
Identifier: 17.7.3.4
Parent bin: Protein biosynthesis > organelle machinery > translation initiation
